Arginine and proline metabolism in Nitrosospira briensis C 128
Subsystem of EMBL GEMs Nitrosospira briensis C 128, a genome-scale metabolic model of Nitrosospira briensis C 128. It holds 29 reactions and 22 genes.
The model file names no subsystems; reactions are grouped by the subsystem or pathway that their identifiers have in BiGG, VMH, KEGG or MetaCyc, so a group may be only a fragment of its pathway.

1. Acetylornithine deacetylase, EC 3.5.1.16
   N2-Acetyl-L-ornithine + H2O => Acetate + Ornithine  (cytosol)

2. Ornithine carbamoyltransferase, EC 2.1.3.3
   Carbamoyl phosphate + Ornithine <=> L-Citrulline + H+ + Phosphate  (cytosol)
   Genes: WP_025040597.1

3. Argininosuccinate synthase, EC 6.3.4.5
   L-Aspartate + ATP + L-Citrulline => AMP + N(omega)-(L-Arginino)succinate + H+ + Diphosphate  (cytosol)
   Genes: WP_025040596.1

4. Argininosuccinate lyase, EC 4.3.2.1
   N(omega)-(L-Arginino)succinate <=> L-Arginine + Fumarate  (cytosol)
   Genes: WP_025041649.1

5. Arginine decarboxylase, EC 4.1.1.19
   L-Arginine + H+ => Agmatine + CO2  (cytosol)
   Genes: WP_025040599.1

6. Agmatinase, EC 3.5.3.11
   Agmatine + H2O => Putrescine + Urea  (cytosol)

7. Putrescine Transaminase, EC 2.6.1.82
   2-Oxoglutarate + Putrescine => 4-Aminobutanal + L-Glutamate  (cytosol)
   Genes: WP_025042217.1

8. Aminobutyraldehyde dehydrogenase, EC 1.2.1.3
   4-Aminobutanal + H2O + NAD+ => 4-Aminobutanoate + 2 H+ + NADH  (cytosol)
   Genes: WP_025039568.1

9. 4-aminobutyrate transaminase, EC 2.6.1.19
   4-Aminobutanoate + 2-Oxoglutarate => L-Glutamate + Succinic semialdehyde  (cytosol)
   Genes: WP_025040598.1

10. N-acetylglutamate synthase, EC 2.3.1.1
   Acetyl-CoA + L-Glutamate => N-Acetyl-L-glutamate + CoA + H+  (cytosol)
   Genes: WP_025040616.1 or WP_025041250.1

11. Acetylglutamate kinase, EC 2.7.2.8
   N-Acetyl-L-glutamate + ATP => N-Acetyl-L-glutamyl 5-phosphate + ADP  (cytosol)
   Genes: WP_025042005.1

12. N-acetyl-g-glutamyl-phosphate reductase, EC 1.2.1.38
   N-Acetyl-L-glutamate 5-semialdehyde + NADP+ + Phosphate <=> N-Acetyl-L-glutamyl 5-phosphate + H+ + NADPH  (cytosol)
   Genes: WP_025040414.1

13. Acetylornithine transaminase, EC 2.6.1.11
   N2-Acetyl-L-ornithine + 2-Oxoglutarate <=> N-Acetyl-L-glutamate 5-semialdehyde + L-Glutamate  (cytosol)
   Genes: WP_025040598.1

14. Glutamate 5-kinase, EC 2.7.2.11
   ATP + L-Glutamate => ADP + L-Glutamate 5-phosphate  (cytosol)
   Genes: WP_025041537.1

15. Glutamate-5-semialdehyde dehydrogenase, EC 1.2.1.41
   L-Glutamate 5-phosphate + H+ + NADPH => L-Glutamate 5-semialdehyde + NADP+ + Phosphate  (cytosol)
   Genes: WP_025040455.1

16. L-glutamate 5-semialdehyde dehydratase (spontaneous)
   L-Glutamate 5-semialdehyde => 1-Pyrroline-5-carboxylate + H+ + H2O  (cytosol)
   Genes: none (spontaneous)

17. Pyrroline-5-carboxylate reductase, EC 1.5.1.2
   1-Pyrroline-5-carboxylate + 2 H+ + NADPH => NADP+ + L-Proline  (cytosol)
   Genes: WP_025040393.1

18. Succinate-semialdehyde dehydrogenase (NAD), EC 1.2.1.24
   H2O + NAD+ + Succinic semialdehyde => 2 H+ + NADH + Succinate  (cytosol)
   Genes: WP_025040779.1

19. Succinate-semialdehyde dehydrogenase (NADP), EC 1.2.1.79
   H2O + NADP+ + Succinic semialdehyde => 2 H+ + NADPH + Succinate  (cytosol)
   Genes: WP_025040779.1 or WP_082204689.1

20. Arginine succinyltransferase, EC 2.3.1.109
   L-Arginine + Succinyl-CoA => CoA + H+ + N2-Succinyl-L-arginine  (cytosol)

21. Succinylarginine dihydrolase, EC 3.5.3.23
   2 H+ + 2 H2O + N2-Succinyl-L-arginine => CO2 + 2 Ammonium + N2-Succinyl-L-ornithine  (cytosol)
   Genes: WP_025040110.1

22. Succinylornithine transaminase, EC 2.6.1.81
   2-Oxoglutarate + N2-Succinyl-L-ornithine => L-Glutamate + N2-Succinyl-L-glutamate 5-semialdehyde  (cytosol)
   Genes: WP_025040110.1

23. Succinylglutamic semialdehyde dehydrogenase, EC 1.2.1.71
   H2O + NAD+ + N2-Succinyl-L-glutamate 5-semialdehyde => 2 H+ + NADH + N2-Succinyl-L-glutamate  (cytosol)

24. Succinylglutamate desuccinylase, EC 3.5.1.96
   H2O + N2-Succinyl-L-glutamate => L-Glutamate + Succinate  (cytosol)

25. Ornithine cyclodeaminase, EC 4.3.1.12
   Ornithine => Ammonium + L-Proline  (cytosol)
   Genes: WP_036574615.1

26. Ornithine Decarboxylase, EC 4.1.1.17
   H+ + Ornithine => CO2 + Putrescine  (cytosol)
   Genes: WP_025040599.1 or WP_053111352.1

27. Ornithine transaminase, EC 2.6.1.13
   2-Oxoglutarate + Ornithine => L-Glutamate + L-Glutamate 5-semialdehyde  (cytosol)
   Genes: WP_025042217.1

28. Aminopeptidase (pro-gly)
   H2O + L-Prolinylglycine => Glycine + L-Proline  (cytosol)
   Genes: WP_025040231.1 or WP_025041637.1

29. Carbamoyl-phosphate synthase (glutamine-hydrolysing), EC 6.3.5.5
   2 ATP + L-Glutamine + H2O + Bicarbonate => 2 ADP + Carbamoyl phosphate + L-Glutamate + 2 H+ + Phosphate  (cytosol)
   Genes: WP_025040493.1